A KEGG organism pathway
Organism: Heyndrickxia vini (Prokaryotes > Bacteria > Bacilli > Heyndrickxia)
The steps and any description are KEGG's general ones. This genome's genes are matched to them by orthology.
Only part of this genome's gene assignments is listed here.

[Genes]
htpG (I5776_19155): molecular chaperone HtpG [K04079]

The pathway described above: Protein processing in endoplasmic reticulum - Heyndrickxia vini
KEGG pathway bvj04141
Class: Genetic Information Processing > Folding, sorting and degradation
